Organism: Thermomicrobium roseum DSM 5159. Proteins placed by automatic annotation (unreviewed entries).

Sub-pathway: 7,8-dihydroneopterin triphosphate from GTP
Step 1 of 1: GTP cyclohydrolase I (EC 3.5.4.16). Genes: folE (trd_1127, B9L0Q6)
  GTP + H2O = 7,8-dihydroneopterin 3'-triphosphate + formate + H(+) [RHEA:17473]

Pathway: 7,8-dihydroneopterin triphosphate biosynthesis (cofactor biosynthesis) in Thermomicrobium roseum DSM 5159.
